One subsystem of EMBL GEMs Thermomonospora chromogena DSM 43794, a genome-scale metabolic model of Thermomonospora chromogena DSM 43794: 12 reactions and 12 genes.
The model file names no subsystems; reactions are grouped by the subsystem or pathway that their identifiers have in BiGG, VMH, KEGG or MetaCyc, so a group may be only a fragment of its pathway.

1. Glycolaldehyde dehydrogenase, EC 1.2.1.21
   Glycolaldehyde + H2O + NAD+ -> Glycolate + 2 H+ + NADH  (cytosol)
   Genes: WP_093258661.1 or WP_093258884.1

2. 2-amino-4-hydroxy-6-hydroxymethyldihydropteridine diphosphokinase
   ATP + 2 Amino 4 hydroxy 6 hydroxymethyl 7 8 dihydropteridine -> AMP + H+ + 2 Amino 4 hydroxy 6 hydroxymethyl 7 8 dihydropteridine diphosphate  (cytosol)
   Genes: WP_093258220.1

3. Dihydropteroate synthase, EC 2.5.1.15
   4-Aminobenzoate + 2 Amino 4 hydroxy 6 hydroxymethyl 7 8 dihydropteridine diphosphate -> Dihydropteroate + Diphosphate  (cytosol)
   Genes: WP_093258223.1 or WP_093260504.1

4. Aminomethyltransferase, EC 2.1.2.10
   5-Formyltetrahydrofolate + H+ -> H2O + 5,10-Methenyltetrahydrofolate  (cytosol)
   Genes: WP_093257919.1 or WP_093259449.1

5. Methenyltetrahydrofolate cyclohydrolase, EC 3.5.4.9
   H2O + 5,10-Methenyltetrahydrofolate <-> 10-Formyltetrahydrofolate + H+  (cytosol)
   Genes: WP_093259104.1

6. Formyltetrahydrofolate deformylase, EC 3.5.1.10
   10-Formyltetrahydrofolate + H2O -> Formate + H+ + 5,6,7,8-Tetrahydrofolate  (cytosol)
   Genes: WP_093262833.1

7. Glycine Cleavage System, EC 2.1.2.10
   Glycine + NAD+ + 5,6,7,8-Tetrahydrofolate -> CO2 + 5,10-Methylenetetrahydrofolate + NADH + Ammonium  (cytosol)
   Genes: WP_093259448.1

8. Methylenetetrahydrofolate dehydrogenase (NADP), EC 1.5.1.5
   5,10-Methylenetetrahydrofolate + NADP+ <-> 5,10-Methenyltetrahydrofolate + NADPH  (cytosol)
   Genes: WP_093259104.1

9. Tetrahydrofolate aminomethyltransferase, EC 2.1.2.10
   H2O + 5,10-Methenyltetrahydrofolate -> 5-Formyltetrahydrofolate + H+  (cytosol)

10. Methylenetetrahydrofolate dehydrogenase  NAD, EC 1.5.1.15
   5,10-Methylenetetrahydrofolate + NAD+ -> 5,10-Methenyltetrahydrofolate + NADH  (cytosol)
   Genes: WP_093259081.1 or WP_093259104.1

11. 5,10-methylenetetrahydrofolate reductase (NADH), EC 1.5.1.20
   2 H+ + 5,10-Methylenetetrahydrofolate + NADH -> 5-Methyltetrahydrofolate + NAD+  (cytosol)
   Genes: WP_093260031.1

12. 5 10 methylenetetrahydrofolatereductase  NADPH, EC 1.5.1.20
   2 H+ + 5,10-Methylenetetrahydrofolate + NADPH -> 5-Methyltetrahydrofolate + NADP+  (cytosol)
   Genes: WP_093260031.1

Subsystem: Folate Metabolism